A KEGG organism pathway
Organism: Lacimicrobium alkaliphilum (Prokaryotes > Bacteria > other Gammaproteobacteria > Lacimicrobium)
Projected from a reference pathway through KEGG orthologs, so not all of it need apply to this organism.

[Reactions]
- L-Glutamate => L-Glutamyl 5-phosphate. ATP + L-Glutamate <=> ADP + L-Glutamyl 5-phosphate (R00239, EC 2.7.2.11). Catalysed by glutamate 5-kinase: AT746_13840, AT746_19250.
- L-Glutamyl 5-phosphate => L-Glutamate 5-semialdehyde. L-Glutamate 5-semialdehyde + Orthophosphate + NADP+ <=> L-Glutamyl 5-phosphate + NADPH + H+ (R03313, EC 1.2.1.41). Catalysed by glutamate-5-semialdehyde dehydrogenase: AT746_19255.

The pathway described above: Carbapenem biosynthesis - Lacimicrobium alkaliphilum
KEGG pathway lal00332
Class: Metabolism > Biosynthesis of other secondary metabolites
